Pathway: Neuroactive ligand-receptor interaction - Zootermopsis nevadensis (dampwood termite)
KEGG pathway zne04080
Organism: Zootermopsis nevadensis (dampwood termite) (Eukaryotes > Animals > Insects > other Insecta)
Projected from a reference pathway through KEGG orthologs, so not all of it need apply to this organism.
Class: Environmental Information Processing > Signaling molecules and interaction

[Interactions and regulation (reference wiring, genes placed by orthology)]
  Acetylcholine activates mAChR-B group (mAChR-B, mAChR-A, mAChR-C, 110832122 [CHRM3]).
  L-Adrenaline/L-Noradrenaline activates 110841402 [ADRA1A]/110836209 [ADRA1A].
  Dopamine activates Dop2R/110831703 [DRD1]/110833580 [DRD1N].
  Calcitonin activates Dh31-R/110832766 [CALCRL].
  110839945 [LYPD6B] activates 110831475 [CHRNA2]/110831487 [CHRNA2]/110831467 [CHRNA2].
  N-Acetylaspartylglutamate activates Nmdar1 group (Nmdar1, Nmdar2, 110834473 [GRIN2B], 110834432 [GRIN3A]).
  4-Aminobutanoate activates Lcch3 group (Lcch3, Rdl, 110830071 [GABRA], 110827849 [GABRA], 110827884 [GABRA]).
  Acetylcholine activates 110831475 [CHRNA2]/110831487 [CHRNA2]/110831467 [CHRNA2].
  Serotonin activates 110828401 [HTR1] group (110828401 [HTR1], 110833858 [HTR1], 5-HT2B, 5-HT2A, 110826737 [HTR7]).
  Histamine activates 110831377 [HRH1].
  L-Glutamate activates Nmdar2 group (Nmdar1, Nmdar2, 110829553 [GRIA3], 110834473 [GRIN2B], 110834432 [GRIN3A]).
  L-Aspartate activates Nmdar2 group.
  L-Cysteate activates Nmdar2 group.
  L-Homocysteic acid activates Nmdar2 group.
  Gpb5 activates 110839199 [TSHR]/110840456 [TSHR]/110833841 [TSHR].
  Glycine activates 110829935 [GLRA3].
  beta-Alanine activates 110829935 [GLRA3].
  Taurine activates 110829935 [GLRA3].
  Bombesin activates 110836023 [BRS3] group (110836023 [BRS3], 110831567 [BRS3], 110834342 [BRS3], 110826477 [BRS3], 110826534 [BRS3], 110834374 [BRS3], 110834375 [BRS3], 110836021 [BRS3]).
  Prostaglandin E2 activates 110826746 [PTGER4].
  L-Glutamate/L-Aspartate/L-Cysteate activates 110826731 [GRM1].
  Adenosine activates AdoR.
  4-Aminobutanoate activates GABA-B-R2/GABA-B-R1/GABA-B-R3.
  Progesterone activates MSBP.
  Progesterone activates MSBP.

[Genes]
  110832122: G-protein coupled receptor moody-like [K04131]
  mAChR-B (110829616): LOW QUALITY PROTEIN: probable muscarinic acetylcholine receptor gar-2 [K04131]
  mAChR-A (110831547): muscarinic acetylcholine receptor DM1 [K04131]
  mAChR-C (110836035): octopamine receptor beta-3R [K04134]
  110841402: alpha-1A adrenergic receptor-like isoform X1 [K04135]
  110836209: alpha-1A adrenergic receptor-like [K04135]
  110831703: dopamine receptor 1-like [K04144]
  Dop2R (110839781): dopamine D2-like receptor [K04145]
  110833580: dopamine receptor 2-like isoform X1 [K04148]
  110831377: histamine H1 receptor-like [K04149]
  110828401: 5-hydroxytryptamine receptor-like isoform X1 [K04153]
  110833858: 5-hydroxytryptamine receptor-like [K04153]
  5-HT2B (110831014): uncharacterized protein LOC110831014 [K04157]
  5-HT2A (110831009): 5-hydroxytryptamine receptor 2B [K04157]
  110826737: 5-hydroxytryptamine receptor 1-like [K04163]
  110836023: neuropeptide CCHamide-1 receptor-like [K04170]
  110831567: C-C chemokine receptor type 9-like [K04170]
  110834342: uncharacterized protein LOC110834342 isoform X1 [K04170]
  110826477: uncharacterized protein LOC110826477 [K04170]
  110826534: neuropeptide CCHamide-1 receptor-like [K04170]
  110834374: neuropeptide CCHamide-1 receptor-like [K04170]
  110834375: neuropeptide CCHamide-1 receptor-like isoform X1 [K04170]
  110836021: uncharacterized protein LOC110836021 [K04170]
  110827014: muscarinic acetylcholine receptor M2-like isoform X1 [K04194]
  110830240: cholecystokinin receptor type A-like [K04194]
  110829208: pyrokinin-1 receptor-like [K05052]
  110833717: neuropeptides capa receptor-like [K05052]
  110829262: pyrokinin-1 receptor-like isoform X1 [K05052]
  110829506: pyrokinin-1 receptor-like [K05052]
  110826533: neuropeptides capa receptor-like isoform X1 [K05052]
  110828724: neuropeptide SIFamide receptor-like [K08375]
  110827094: neuropeptide Y receptor type 1-like [K08375]
  110832520: neuropeptide SIFamide receptor-like [K08375]
  110831394: cardioacceleratory peptide receptor-like [K08376]
  110830897: cardioacceleratory peptide receptor-like [K08376]
  110831591: pro-neuropeptide Y-like [K05234]
  110839568: probable G-protein coupled receptor B0563.6 isoform X1 [K04211]
  110829174: orexin receptor type 1-like isoform X1 [K04239]
  110840052: uncharacterized protein LOC110840052 [K04229]
  TkR86C (110834988): tachykinin-like peptides receptor 86C isoform X1 [K04224]
  110827809: tachykinin-like peptides receptor 99D isoform X1 [K04224]
  110838601: tachykinin-like peptides receptor 86C isoform X1 [K04224]
  110831777: mesotocin-neurophysin MT-like [K05242]
  110828445: mite allergen Der f 3-like [K01312; EC 3.4.21.4]
  110832030: trypsin-1-like [K01312; EC 3.4.21.4]
  110828761: trypsin-1-like [K01312; EC 3.4.21.4]
  110832516: trypsin-1-like [K01312; EC 3.4.21.4]
  110837098: trypsin V-A-like [K01312; EC 3.4.21.4]
  110827261: trypsin-7-like isoform X1 [K01312; EC 3.4.21.4]
  110838611: trypsin alpha-like [K01312; EC 3.4.21.4]
  110827262: trypsin beta-like [K01312; EC 3.4.21.4]
  110830963: trypsin alpha-like [K01312; EC 3.4.21.4]
  110830964: trypsin-1-like [K01312; EC 3.4.21.4]
  110839006: trypsin-7-like isoform X1 [K01312; EC 3.4.21.4]
  Gpb5 (110839589): thyrostimulin beta-5 subunit [K25484]
  110839199: lutropin-choriogonadotropic hormone receptor-like isoform X1 [K04249]
  110840456: thyrotropin receptor-like [K04249]
  110833841: lutropin-choriogonadotropic hormone receptor-like [K04249]
  110826746: prostaglandin E2 receptor EP4 subtype [K04261]
  AdoR (110839220): uncharacterized protein LOC110839220 [K04266]
  110838818: gonadotropin-releasing hormone receptor isoform X1 [K04280]
  110836718: gonadotropin-releasing hormone II receptor-like isoform X1 [K04280]
  CrzR (110835319): gonadotropin-releasing hormone receptor isoform X1 [K04280]
  110832766: calcitonin gene-related peptide type 1 receptor-like [K04577]
  Dh31-R (110832852): calcitonin gene-related peptide type 1 receptor isoform X1 [K04577]
  110832851: diuretic hormone receptor-like [K04578]
  110833713: secretin receptor-like isoform X1 [K04585]
  110838401: parathyroid hormone/parathyroid hormone-related peptide receptor-like isoform X1 [K04585]
  110836281: secretin receptor-like [K04585]
  110826731: metabotropic glutamate receptor 5-like [K04603]
  GABA-B-R2 (110830235): uncharacterized protein LOC110830235 isoform X1 [K04615]
  GABA-B-R1 (110837599): gamma-aminobutyric acid type B receptor subunit 1 isoform X1 [K04615]
  GABA-B-R3 (110830584): gamma-aminobutyric acid type B receptor subunit 2 [K04615]
  Nmdar1 (110837591): glutamate [NMDA] receptor subunit 1 isoform X1 [K05208]
  Nmdar2 (110833262): glutamate receptor ionotropic, NMDA 2B [K05210]
  110834473: glutamate receptor ionotropic, NMDA 2B-like [K05210]
  110834432: uncharacterized protein LOC110834432 [K05213]
  110830071: gamma-aminobutyric acid receptor alpha-like [K05175]
  110827849: gamma-aminobutyric acid receptor subunit alpha-6-like isoform X1 [K05175]
  110827884: gamma-aminobutyric acid receptor alpha-like [K05175]
  Lcch3 (110827889): gamma-aminobutyric acid receptor subunit beta-like isoform X1 [K05181]
  Rdl (110829554): gamma-aminobutyric acid receptor subunit beta isoform X1 [K05181]
  110839945: LOW QUALITY PROTEIN: uncharacterized protein LOC110839945 [K25368]
  110831475: neuronal acetylcholine receptor subunit alpha-2-like [K04804]
  110831487: neuronal acetylcholine receptor subunit alpha-2-like isoform X1 [K04804]
  110831467: neuronal acetylcholine receptor subunit beta-3-like isoform X1 [K04804]
  110829553: glutamate receptor 1-like isoform X1 [K05199]
  110829935: glycine receptor subunit alpha-3-like isoform X1 [K05195]
  MSBP (110829582): membrane-associated progesterone receptor component 1 [K17278]
